Organism: Setaria italica
Source: MapMan bin assignment (PLAZA 5.0)

Genes assigned to this bin (1):
- Seita.5G377400

MapMan bin: RNA processing > organelle machinery > ribonuclease activities > exoribonuclease (RNase R)
Identifier: 16.11.1.2
Parent bin: RNA processing > organelle machinery > ribonuclease activities
